A KEGG organism pathway
Organism: Desulfovibrio subterraneus (Prokaryotes > Bacteria > Thermodesulfobacteriota > Desulfovibrio)
Derived from the reference map by orthology, which does not show that the pathway is active here.

Interactions and regulation (reference wiring, genes placed by orthology)
* Key: -> activation, -| inhibition, => induced expression, =| repressed expression, --- binding, -+- dissociation, ..> indirect effect, -/- lost interaction, ... state change.
* Orthophosphate is linked to the complex of pstB/LN040_17110 [pstB] + pstA/LN040_17115 [pstA] + pstC/LN040_17120 [pstC] + LN040_04685 [pstS]/LN040_17125 [pstS] (relation type not given)
* Tungstate is linked to the complex of LN040_15185 [tupC] + LN040_15180 [tupB] + LN040_15175 [tupA] (relation type not given)
* L-Glutamine is linked to the complex of LN040_14235 [glnQ] + LN040_14240 [glnP] + LN040_14245 [glnH] (relation type not given)
* Orthophosphoric monoester is linked to the complex of phnC + phnE + phnD (relation type not given)
* Spermidine/Putrescine is linked to the complex of potA + potB + potC + LN040_07285 [potD] (relation type not given)
* Fe3+ is linked to LN040_17215 [afuA] (relation type not given)
* Molybdate is linked to the complex of LN040_04715 [modF] + LN040_02095 [modC] + modB + modA/LN040_07075 [modA] (relation type not given)
* L-Amino acid is linked to the complex of LN040_17145 [aapP] + LN040_17150 [aapM] + LN040_17155 [aapQ] + LN040_17160 [aapJ] (relation type not given)
* Lipoprotein is linked to the complex of LN040_05715 [lolD] + LN040_05720 [lolC_E_F] (relation type not given)
* Lipopolysaccharide is linked to the complex of lptB + lptG + lptF (relation type not given)
* Heme is linked to the complex of LN040_00795 [ccmA] + LN040_00790 [ccmB] + ccsA (relation type not given)
* Maltose/Maltodextrin is linked to ugpC (relation type not given)
* Betaine/Choline/L-Proline is linked to the complex of LN040_02225 [proV] + LN040_02230 [proW] + LN040_02235 [proX] (relation type not given)
* Galactose oligosaccharide/Cyclomaltodextrin/Maltodextrin is linked to ugpC (relation type not given)
* L-Valine/L-Leucine/L-Isoleucine is linked to the complex of LN040_05835 [livF] group (LN040_05835 [livF], LN040_06380 [livF], LN040_15350 [livF], LN040_15615 [livF]) + LN040_05830 [livG] group (LN040_05830 [livG], LN040_06385 [livG], LN040_15355 [livG], LN040_15620 [livG]) + LN040_05825 [livM] group (LN040_05825 [livM], LN040_06390 [livM], LN040_15360 [livM], LN040_15625 [livM]) + LN040_05820 [livH] group (LN040_05820 [livH], LN040_06395 [livH], LN040_15365 [livH], LN040_15630 [livH]) + LN040_04345 [livK] group (LN040_04345 [livK], LN040_05815 [livK], LN040_05960 [livK], LN040_14505 [livK], LN040_14790 [livK], LN040_15145 [livK], LN040_15370 [livK], LN040_15635 [livK]) (relation type not given)
* Melibiose/Raffinose/Isomaltotriose is linked to ugpC (relation type not given)
* Mannitol/D-Sorbitol is linked to ugpC (relation type not given)
* Sucrose/Maltose/alpha,alpha-Trehalose is linked to ugpC (relation type not given)
* Cellobiose is linked to ugpC (relation type not given)
* alpha-1,5-L-Arabinobiose/alpha-1,5-L-Arabinotriose/alpha-1,5-L-Arabinotetraose is linked to ugpC (relation type not given)
* Chitobiose is linked to ugpC (relation type not given)
* Phospholipid is linked to the complex of LN040_00105 [mlaF]/LN040_11580 [mlaF] + LN040_00110 [mlaE]/LN040_11575 [mlaE] + LN040_00095 [mlaC] + mlaD/LN040_11585 [mlaD] (relation type not given)
* D-Glucose/D-Mannose is linked to ugpC (relation type not given)
* Adenosine/Inosine/Uridine is linked to the complex of LN040_00875 [bmpA]/LN040_09010 [bmpA]/LN040_14975 [bmpA] + LN040_00885 [nupC]/LN040_09030 [nupC] + LN040_00890 [nupA]/LN040_09020 [nupA] + LN040_00880 [nupB]/LN040_09025 [nupB] (relation type not given)
* Zinc cation is linked to the complex of LN040_04795 [znuC] + LN040_04800 [znuB] + LN040_04790 [znuA] (relation type not given)
* AI-2/D-Ribose/D-Xylose is linked to the complex of rbsA + rbsC + rbsB (relation type not given)
* Cobalt ion is linked to the complex of cbiQ + cbiM + LN040_00825 [cbiO] (relation type not given)
* Nickel is linked to the complex of cbiQ + cbiM + LN040_00825 [cbiO] + LN040_07765 [cbiK]/LN040_12365 [cbiK] (relation type not given)
* Biotin is linked to the complex of LN040_06810 [bioM] + LN040_06805 [bioY] (relation type not given)
* Biotin is linked to LN040_06805 [bioY] (relation type not given)
* sn-Glycerol 3-phosphate is linked to the complex of LN040_07895 [ugpE] + LN040_07890 [ugpA] + LN040_07885 [ugpB] (relation type not given)
* Glycerol is linked to the complex of LN040_04235 [glpS] + LN040_04220 [glpQ] + LN040_04225 [glpP] + LN040_04210 [glpV] + LN040_04230 [glpT] (relation type not given)

Genes
* LN040_15175: substrate-binding domain-containing protein [K05772]
* LN040_15180: ABC transporter permease [K05773]
* LN040_15185: energy-coupling factor ABC transporter ATP-binding protein [K06857; EC 7.3.2.6]
* modA (LN040_02090): molybdate ABC transporter substrate-binding protein [K02020]
* LN040_07075: substrate-binding domain-containing protein [K02020]
* modB (LN040_02085): molybdate ABC transporter permease subunit [K02018]
* LN040_02095: ATP-binding cassette domain-containing protein [K02017; EC 7.3.2.5]
* LN040_04715: ATP-binding cassette domain-containing protein [K05776]
* LN040_17215: ABC transporter substrate-binding protein [K02012]
* LN040_07285: extracellular solute-binding protein [K11069]
* potC (LN040_07280): spermidine/putrescine ABC transporter permease PotC [K11070]
* potB (LN040_07275): spermidine/putrescine ABC transporter permease PotB [K11071]
* potA (LN040_07270): spermidine/putrescine ABC transporter ATP-binding protein PotA [K11072; EC 7.6.2.11]
* LN040_02235: glycine betaine ABC transporter substrate-binding protein [K02002]
* LN040_02230: ABC transporter permease subunit [K02001]
* LN040_02225: glycine betaine/L-proline ABC transporter ATP-binding protein [K02000; EC 7.6.2.9]
* ugpC (LN040_07880): sn-glycerol-3-phosphate ABC transporter ATP-binding protein UgpC [K10112; EC 7.5.2.-]
* LN040_00095: ABC transporter substrate-binding protein [K07323]
* mlaD (LN040_00100): outer membrane lipid asymmetry maintenance protein MlaD [K02067]
* LN040_11585: MlaD family protein [K02067]
* LN040_00110: ABC transporter permease [K02066]
* LN040_11575: ABC transporter permease [K02066]
* LN040_00105: ABC transporter ATP-binding protein [K02065]
* LN040_11580: ATP-binding cassette domain-containing protein [K02065]
* LN040_00875: BMP family ABC transporter substrate-binding protein [K07335]
* LN040_09010: BMP family ABC transporter substrate-binding protein [K07335]
* LN040_14975: BMP family ABC transporter substrate-binding protein [K07335]
* LN040_00880: ABC transporter permease [K23535]
* LN040_09025: ABC transporter permease [K23535]
* LN040_00885: ABC transporter permease [K23536]
* LN040_09030: ABC transporter permease [K23536]
* LN040_00890: ABC transporter ATP-binding protein [K23537]
* LN040_09020: ABC transporter ATP-binding protein [K23537]
* rbsB (LN040_10790): ribose ABC transporter substrate-binding protein RbsB [K10439]
* rbsC (LN040_10785): ribose ABC transporter permease [K10440]
* rbsA (LN040_10780): ribose ABC transporter ATP-binding protein RbsA [K10441; EC 7.5.2.7]
* rbsD (LN040_10775): D-ribose pyranase [K06726; EC 5.4.99.62]
* LN040_04210: ABC transporter substrate-binding protein [K17321]
* LN040_04225: sugar ABC transporter permease [K17322]
* LN040_04220: carbohydrate ABC transporter permease [K17323]
* LN040_04235: ABC transporter ATP-binding protein [K17324]
* LN040_04230: ABC transporter ATP-binding protein [K17325]
* LN040_07885: ABC transporter substrate-binding protein [K05813]
* LN040_07890: sugar ABC transporter permease [K05814]
* LN040_07895: ABC transporter permease subunit [K05815]
* LN040_04685: phosphate ABC transporter substrate-binding protein [K02040]
* LN040_17125: phosphate ABC transporter substrate-binding protein [K02040]
* pstC (LN040_04690): phosphate ABC transporter permease subunit PstC [K02037]
* LN040_17120: ABC transporter permease subunit [K02037]
* pstA (LN040_04695): phosphate ABC transporter permease PstA [K02038]
* LN040_17115: ABC transporter permease subunit [K02038]
* pstB (LN040_01055): phosphate ABC transporter ATP-binding protein PstB [K02036; EC 7.3.2.1]
* LN040_17110: phosphate ABC transporter ATP-binding protein [K02036; EC 7.3.2.1]
* phnD (LN040_01750): phosphate/phosphite/phosphonate ABC transporter substrate-binding protein [K02044]
* phnE (LN040_01735): phosphonate ABC transporter, permease protein PhnE [K02042]
* phnE (LN040_01740): phosphonate ABC transporter, permease protein PhnE [K02042]
* phnC (LN040_01745): phosphonate ABC transporter ATP-binding protein [K02041; EC 7.3.2.2]
* LN040_14245: transporter substrate-binding domain-containing protein [K10036]
* LN040_14240: amino acid ABC transporter permease [K10037]
* LN040_14235: amino acid ABC transporter ATP-binding protein [K10038; EC 7.4.2.1]
* LN040_17160: amino acid ABC transporter substrate-binding protein [K09969]
* LN040_17155: ABC transporter permease subunit [K09970]
* LN040_17150: amino acid ABC transporter permease [K09971]
* LN040_17145: amino acid ABC transporter ATP-binding protein [K09972; EC 7.4.2.1]
* LN040_04345: ABC transporter substrate-binding protein [K01999]
* LN040_05815: branched-chain amino acid ABC transporter substrate-binding protein [K01999]
* LN040_05960: ABC transporter substrate-binding protein [K01999]
* LN040_14505: ABC transporter substrate-binding protein [K01999]
* LN040_14790: ABC transporter substrate-binding protein [K01999]
* LN040_15145: ABC transporter substrate-binding protein [K01999]
* LN040_15370: branched-chain amino acid ABC transporter substrate-binding protein [K01999]
* LN040_15635: ABC transporter substrate-binding protein [K01999]
* LN040_05820: branched-chain amino acid ABC transporter permease [K01997]
* LN040_06395: branched-chain amino acid ABC transporter permease [K01997]
* LN040_15365: branched-chain amino acid ABC transporter permease LivH [K01997]
* LN040_15630: branched-chain amino acid ABC transporter permease [K01997]
* LN040_05825: branched-chain amino acid ABC transporter permease [K01998]
* LN040_06390: branched-chain amino acid ABC transporter permease [K01998]
* LN040_15360: branched-chain amino acid ABC transporter permease [K01998]
* LN040_15625: branched-chain amino acid ABC transporter permease [K01998]
* LN040_05830: ABC transporter ATP-binding protein [K01995]
* LN040_06385: ABC transporter ATP-binding protein [K01995]
* LN040_15355: ABC transporter ATP-binding protein [K01995]
* LN040_15620: ABC transporter ATP-binding protein [K01995]
* LN040_05835: ABC transporter ATP-binding protein [K01996]
* LN040_06380: ABC transporter ATP-binding protein [K01996]
* LN040_15350: ABC transporter ATP-binding protein [K01996]
* LN040_15615: ABC transporter ATP-binding protein [K01996]
* LN040_11125: extracellular solute-binding protein [K13893]
* yejB (LN040_11130): microcin C ABC transporter permease YejB [K13894]
* LN040_11135: ABC transporter permease [K13895]
* LN040_11140: dipeptide ABC transporter ATP-binding protein [K13896]
* LN040_04790: zinc ABC transporter substrate-binding protein [K09815]
* LN040_04800: metal ABC transporter permease [K09816]
* LN040_04795: ABC transporter ATP-binding protein [K09817; EC 7.2.2.20]
* cbiM (LN040_00835): cobalt transporter CbiM [K02007]
* cbiQ (LN040_00830): cobalt ECF transporter T component CbiQ [K02008]
* LN040_00825: energy-coupling factor ABC transporter ATP-binding protein [K02006]
* LN040_07765: DUF4198 domain-containing protein [K10094]
* LN040_12365: DUF4198 domain-containing protein [K10094]
* LN040_00180: hypothetical protein [K16915]
* LN040_12360: DUF4198 domain-containing protein [K16915]
* LN040_06805: biotin transporter BioY [K03523]
* LN040_06810: energy-coupling factor ABC transporter ATP-binding protein [K16784; EC 7.6.2.-]
* LN040_05720: lipoprotein-releasing ABC transporter permease subunit [K09808]
* LN040_05715: ABC transporter ATP-binding protein [K09810; EC 7.6.2.-]
* ccsA (LN040_00785): cytochrome c biogenesis protein CcsA [K02195]
* LN040_00790: heme exporter protein CcmB [K02194]
* LN040_00795: ABC transporter ATP-binding protein [K02193; EC 7.6.2.5]
* lptF (LN040_03175): LPS export ABC transporter permease LptF [K07091]
* lptG (LN040_03170): LPS export ABC transporter permease LptG [K11720]
* lptB (LN040_02380): LPS export ABC transporter ATP-binding protein [K06861; EC 7.5.2.5]
* LN040_11450: permease [K09811]
* ftsE (LN040_11445): cell division ATP-binding protein FtsE [K09812]
* LN040_02560: ABC transporter ATP-binding protein/permease [K11085; EC 7.5.2.6]
* LN040_05415: ATP-binding cassette domain-containing protein [K12536, K12541]
* LN040_08965: type I secretion system permease/ATPase [K12541]

Compounds on the reference map, across all species
Orthophosphate; L-Glutamate; D-Glucose; Heme; Manganese; Glycine; Zinc cation; L-Alanine; L-Lysine; L-Aspartate; Glutathione; Sulfate; L-Arginine; L-Glutamine; L-Serine; Copper; L-Ornithine; L-Phenylalanine; Urea; Nitrite; Sucrose; sn-Glycerol 3-phosphate; D-Fructose; Oligopeptide; Dipeptide; Choline; Glycerol; Biotin; D-Ribose; L-Leucine; Putrescine; L-Histidine; myo-Inositol; N-Acetyl-D-glucosamine; L-Proline; L-Amino acid; D-Mannose; Cobalt ion; D-Xylose; L-Valine; Cellobiose; L-Threonine; Maltose; Adenosine; Lactose; Nitrate; Taurine; Riboflavin; L-Arabinose; HCO3-; Nickel; Inosine; Uridine; Spermidine; Thiosulfate; Deoxyguanosine; D-Galacturonate; Lipopolysaccharide; Thiamine; Xylitol; Guanosine; Mannitol; L-Isoleucine; 5-Aminolevulinate; Pectate; Cytidine; Carnitine; L-Cystine; Raffinose; Erythritol; Deoxyuridine; Deoxyadenosine; Betaine; D-Sorbitol; D-Methionine; Phospholipid; Deoxycytidine; Choline sulfate; Cyclomaltodextrin; alpha,alpha-Trehalose; Orthophosphoric monoester; Hydroxyproline; Inositol 1-phosphate; 4-Trimethylammoniobutanoate; 4-Amino-5-hydroxymethyl-2-methylpyrimidine; Sodium cation; Cyanate; D-Allose; Phthalate; Xylobiose; Bacitracin; Chitobiose; Nopaline; D-Rhamnose; Xanthosine; Lipoprotein; Maltotriose; Maltodextrin; Oleandomycin; Isomaltotriose; Digalacturonate; 2-Aminoethylphosphonate; Galactose oligosaccharide; Methyl beta-D-galactoside; (E)-4-(Trimethylammonio)but-2-enoate; Octopine; Ciprofloxacin; Melibiose; Deoxyinosine; Vitamin B12; Fe(III)hydroxamate; Fe(III)dicitrate; Fe-enterobactin; Molybdate; Norfloxacin; Capsular polysaccharide; Lipo-oligosaccharide; Teichoic acid; Hemine; Sparfloxacin; Moxifloxacin; Polymyxin B; Colistin sulfate; Fe2+; Fe3+; Alkanesulfonate; Coelichelin; AI-2; Mannopine; Nickel(2+); N-Formyl-4-amino-5-aminomethyl-2-methylpyrimidine; alpha-1,5-L-Arabinobiose; alpha-1,5-L-Arabinotriose; alpha-1,5-L-Arabinotetraose; Aldotetraouronic acid; Tungstate; D-Galactofuranose; S-Methyl-L-cysteine; Maltotetraose

The pathway described above: ABC transporters - Desulfovibrio subterraneus
KEGG pathway dsb02010
Class: Environmental Information Processing > Membrane transport

The ATP-binding cassette (ABC) transporters form one of the largest known protein families, and are widespread in bacteria, archaea, and eukaryotes. They couple ATP hydrolysis to active transport of a wide variety of substrates such as ions, sugars, lipids, sterols, peptides, proteins, and drugs. The structure of a prokaryotic ABC transporter usually consists of three components; typically two integral membrane proteins each having six transmembrane segments, two peripheral proteins that bind and hydrolyze ATP, and a periplasmic (or lipoprotein) substrate-binding protein. Many of the genes for the three components form operons as in fact observed in many bacterial and archaeal genomes. On the other hand, in a typical eukaryotic ABC transporter, the membrane spanning protein and the ATP-binding protein are fused, forming a multi-domain protein with the membrane-spanning domain (MSD) and the nucleotide-binding domain (NBD).
